Protein biosynthesis > mRNA quality control > NGD No-Go Decay > Ribosome-associated Quality Control (RQC) complex > component RQC2
Oryza sativa ssp. indica, MapMan bin assignment (PLAZA 5.0)

Identifier: 17.3.3.2.3
Parent bin: Protein biosynthesis > mRNA quality control > NGD No-Go Decay > Ribosome-associated Quality Control (RQC) complex

Genes assigned to this bin (1):
- OsR498G1221891600.01
